A KEGG organism pathway
Organism: Pyxicephalus adspersus (African bullfrog) (Eukaryotes > Animals > Amphibians > Anura)
The steps and any description are KEGG's general ones. This genome's genes are matched to them by orthology.
Only part of this genome's gene assignments is listed here.

Reaction sequence 1:
(1) L-Tyrosine => 3-Iodo-L-tyrosine. Hydroiodic acid + 3-Iodo-L-tyrosine <=> Iodine + L-Tyrosine (R03539, EC 1.11.1.8). Catalysed by thyroid peroxidase: TPO (140329706).
(2) 3-Iodo-L-tyrosine => 3,5-Diiodo-L-tyrosine. Hydroiodic acid + 3,5-Diiodo-L-tyrosine <=> 3-Iodo-L-tyrosine + Iodine (R03973, EC 1.11.1.8). Catalysed by thyroid peroxidase: TPO.
(3) 3,5-Diiodo-L-tyrosine => Triiodothyronine. 3-Iodo-L-tyrosine + 3,5-Diiodo-L-tyrosine + Hydrogen peroxide <=> Triiodothyronine + Dehydroalanine + 2 H2O (R03953, EC 1.11.1.8). Catalysed by thyroid peroxidase: TPO.
(4) From the product of step 2: 3,5-Diiodo-L-tyrosine => Thyroxine. 2 3,5-Diiodo-L-tyrosine + Hydrogen peroxide <=> Thyroxine + Dehydroalanine + 2 H2O (R03208, EC 1.11.1.8). Catalysed by thyroid peroxidase: TPO.

Reaction sequence 2:
(1) L-Tyrosine => 3,4-Dihydroxy-L-phenylalanine. Tetrahydrobiopterin + L-Tyrosine + Oxygen <=> 3,4-Dihydroxy-L-phenylalanine + Dihydrobiopterin + H2O (R01815, EC 1.14.16.2). Catalysed by tyrosine 3-monooxygenase: 140322071, TH (140337879).
(2) 3,4-Dihydroxy-L-phenylalanine => Dopamine. 3,4-Dihydroxy-L-phenylalanine <=> Dopamine + CO2 (R02080, EC 4.1.1.28). Catalysed by aromatic-L-amino-acid/L-tryptophan decarboxylase: DDC (140331254).
(3) Dopamine => L-Noradrenaline. Dopamine + 2 Ascorbate + Oxygen <=> L-Noradrenaline + 2 Monodehydroascorbate + H2O (R02535, EC 1.14.17.1). Catalysed by dopamine beta-monooxygenase: DBH (140343168).
(4) L-Noradrenaline => L-Adrenaline. S-Adenosyl-L-methionine + L-Noradrenaline <=> S-Adenosyl-L-homocysteine + L-Adrenaline (R02533, EC 2.1.1.28). Catalysed by phenylethanolamine N-methyltransferase: PNMT (140332495).

Reaction sequence 3 (genes listed for only part of it):
(1) L-Tyrosine => 3-(4-Hydroxyphenyl)pyruvate. L-Tyrosine + 2-Oxoglutarate <=> 3-(4-Hydroxyphenyl)pyruvate + L-Glutamate (R00734, EC 2.6.1.1, 2.6.1.5). Catalysed by tyrosine aminotransferase: TAT (140338342); aspartate aminotransferase, cytoplasmic: 140322343, GOT1 (140339496); aspartate aminotransferase, mitochondrial: GOT2 (140338539). Alternatively: L-Tyrosine + H2O + Oxygen <=> 3-(4-Hydroxyphenyl)pyruvate + Ammonia + Hydrogen peroxide (R00729, EC 1.4.3.2). Catalysed by L-amino-acid oxidase: IL4I1 (140340932).
(2) 3-(4-Hydroxyphenyl)pyruvate => Homogentisate. Reaction R02521.
(3) Homogentisate => 4-Maleylacetoacetate. Homogentisate + Oxygen <=> 4-Maleylacetoacetate (R02519, EC 1.13.11.5). Catalysed by homogentisate 1,2-dioxygenase: HGD (140321681).
(4) 4-Maleylacetoacetate <=> 4-Fumarylacetoacetate (R03181, EC 5.2.1.2). Catalysed by maleylacetoacetate isomerase: GSTZ1 (140342276).
(5) 4-Fumarylacetoacetate => Acetoacetate + Fumarate. Acetoacetate + Fumarate <=> 4-Fumarylacetoacetate + H2O (R01364, EC 3.7.1.2). Catalysed by fumarylacetoacetase: FAH (140324531).

Further reactions:
3,4-Dihydroxyphenylacetaldehyde => 3,4-Dihydroxyphenylacetate. 3,4-Dihydroxyphenylacetaldehyde + NAD+ + H2O <=> 3,4-Dihydroxyphenylacetate + NADH + H+ (R03300, EC 1.2.1.5). Catalysed by aldehyde dehydrogenase (NAD(P)+): 140333606.
3,4-Dihydroxyphenylacetaldehyde => 3,4-Dihydroxyphenylacetate. 3,4-Dihydroxyphenylacetaldehyde + NADP+ + H2O <=> 3,4-Dihydroxyphenylacetate + NADPH + H+ (R03302, EC 1.2.1.5). Catalysed by aldehyde dehydrogenase (NAD(P)+): 140333606.
L-Dopachrome <=> 5,6-Dihydroxyindole-2-carboxylate (R03673, EC 5.3.3.12). Catalysed by dopachrome tautomerase: DCT (140330705).
5,6-Dihydroxyindole-2-carboxylate => 5,6-Indolequinone-2-carboxylic acid. 2 5,6-Dihydroxyindole-2-carboxylate + Oxygen <=> 2 5,6-Indolequinone-2-carboxylic acid + 2 H2O (R08965, EC 1.14.18.-). Catalysed by tyrosinase-related protein 1: TYRP1 (140326043).
L-Tyrosine => Tyramine. L-Tyrosine <=> Tyramine + CO2 (R00736, EC 4.1.1.28). Catalysed by aromatic-L-amino-acid/L-tryptophan decarboxylase: DDC.
Tyramine => 4-Hydroxyphenylacetaldehyde. Tyramine + H2O + Oxygen <=> 4-Hydroxyphenylacetaldehyde + Ammonia + Hydrogen peroxide (R02382, EC 1.4.3.21). Catalysed by primary-amine oxidase: 140333278.
4-Hydroxyphenylacetaldehyde <=> 4-Hydroxyphenylacetate. 4-Hydroxyphenylacetaldehyde + NAD+ + H2O <=> 4-Hydroxyphenylacetate + NADH + H+ (R02695, EC 1.2.1.5). Catalysed by aldehyde dehydrogenase (NAD(P)+): 140333606.
Gentisate aldehyde => 2,5-Dihydroxybenzoate. 2,5-Dihydroxybenzoate + Hydrogen peroxide <=> Gentisate aldehyde + Oxygen + H2O (R02657, EC 1.2.3.1). Catalysed by aldehyde oxidase: 140335786.
4-Hydroxyphenylacetaldehyde <=> 4-Hydroxyphenylacetate. 4-Hydroxyphenylacetaldehyde + NADP+ + H2O <=> 4-Hydroxyphenylacetate + NADPH + H+ (R02697, EC 1.2.1.5). Catalysed by aldehyde dehydrogenase (NAD(P)+): 140333606.
Dopamine => 3,4-Dihydroxyphenylacetaldehyde. Dopamine + H2O + Oxygen <=> 3,4-Dihydroxyphenylacetaldehyde + Ammonia + Hydrogen peroxide (R04300, EC 1.4.3.21). Catalysed by primary-amine oxidase: 140333278.
3-Methoxy-4-hydroxyphenylacetaldehyde => Homovanillate. 3-Methoxy-4-hydroxyphenylacetaldehyde + NAD+ + H2O <=> Homovanillate + NADH + H+ (R04888, EC 1.2.1.5). Catalysed by aldehyde dehydrogenase (NAD(P)+): 140333606.
3-Methoxy-4-hydroxyphenylacetaldehyde => Homovanillate. 3-Methoxy-4-hydroxyphenylacetaldehyde + NADP+ + H2O <=> Homovanillate + NADPH + H+ (R04889, EC 1.2.1.5). Catalysed by aldehyde dehydrogenase (NAD(P)+): 140333606.
3,4-Dihydroxymandelaldehyde <=> 3,4-Dihydroxymandelate. 3,4-Dihydroxymandelaldehyde + NAD+ + H2O <=> 3,4-Dihydroxymandelate + NADH + H+ (R04882, EC 1.2.1.5). Catalysed by aldehyde dehydrogenase (NAD(P)+): 140333606.
3,4-Dihydroxymandelaldehyde <=> 3,4-Dihydroxymandelate. 3,4-Dihydroxymandelaldehyde + NADP+ + H2O <=> 3,4-Dihydroxymandelate + NADPH + H+ (R04883, EC 1.2.1.5). Catalysed by aldehyde dehydrogenase (NAD(P)+): 140333606.
3-Methoxy-4-hydroxyphenylglycolaldehyde => 3-Methoxy-4-hydroxymandelate. 3-Methoxy-4-hydroxyphenylglycolaldehyde + NAD+ + H2O <=> 3-Methoxy-4-hydroxymandelate + NADH + H+ (R04891, EC 1.2.1.5). Catalysed by aldehyde dehydrogenase (NAD(P)+): 140333606.
3-Methoxy-4-hydroxyphenylglycolaldehyde => 3-Methoxy-4-hydroxymandelate. 3-Methoxy-4-hydroxyphenylglycolaldehyde + NADP+ + H2O <=> 3-Methoxy-4-hydroxymandelate + NADPH + H+ (R04892, EC 1.2.1.5). Catalysed by aldehyde dehydrogenase (NAD(P)+): 140333606.
3,4-Dihydroxyphenylethyleneglycol <=> 3,4-Dihydroxymandelaldehyde. 3,4-Dihydroxyphenylethyleneglycol + NAD+ <=> 3,4-Dihydroxymandelaldehyde + NADH + H+ (R04880, EC 1.1.1.1). Catalysed by S-(hydroxymethyl)glutathione dehydrogenase / alcohol dehydrogenase: 140326735; alcohol dehydrogenase 1/7: 140326739, 140326742; alcohol dehydrogenase 4: 140326736.

The pathway described above: Tyrosine metabolism - Pyxicephalus adspersus (African bullfrog)
KEGG pathway pads00350
Class: Metabolism > Amino acid metabolism

Modules complete in this genome:
Thyroid hormone biosynthesis, tyrosine => triiodothyronine/thyroxine (M00043)
Catecholamine biosynthesis, tyrosine => dopamine => noradrenaline => adrenaline (M00042)
